MapMan bin: Photosynthesis > photorespiration > aminotransferase activities > serine-glyoxylate transaminase
Species: Coffea canephora
Database: MapMan bin assignment (PLAZA 5.0)
Identifier: 1.3.3.2
Parent bin: Photosynthesis > photorespiration > aminotransferase activities

Genes assigned to this bin (1):
- Cc01_g05790
